Tricarboxylic acid cycle in Casuarius casuarius

Class: Carbohydrate metabolism. Proteins placed by automatic annotation (unreviewed entries).

Sub-pathway: isocitrate from oxaloacetate
Step 1 of 2: citrate synthase (unknown stereospecificity) (EC 2.3.3.16); citrate (Si)-synthase (EC 2.3.3.1). Genes: Cs (CASCAS_R11429, A0A7K8NY41)
  oxaloacetate + acetyl-CoA + H2O = citrate + CoA + H(+) [RHEA:16845]
Step 2 of 2: aconitate hydratase (EC 4.2.1.3). Genes: Aco2 (CASCAS_R00461, A0A7K8NJT0)
  citrate = D-threo-isocitrate [RHEA:10336]

Sub-pathway: succinate from succinyl-CoA (ligase route)
Step 1 of 1: succinate--CoA ligase (ADP-forming) (EC 6.2.1.5). Genes: Sucla2 (CASCAS_R02194, A0A7K8N146)
  succinate + ATP + CoA = succinyl-CoA + ADP + phosphate [RHEA:17661]
Step 1 of 1: succinate--CoA ligase (GDP-forming) (EC 6.2.1.4). Genes: Suclg2 (CASCAS_R12827, A0A7K8NRN7)
  GTP + succinate + CoA = succinyl-CoA + GDP + phosphate [RHEA:22120]

Sub-pathway: fumarate from succinate (eukaryal route)
Step 1 of 1: succinate dehydrogenase (EC 1.3.5.1). Genes: Sdhb (CASCAS_R08685, A0A7K8NWG9)
  a quinone + succinate = fumarate + a quinol [RHEA:40523]

Sub-pathway: (S)-malate from fumarate
Step 1 of 1: fumarate hydratase (EC 4.2.1.2). Genes: Fh (CASCAS_R12660, A0A7K8NCK7)
  (S)-malate = fumarate + H2O [RHEA:12460]
